A KEGG organism pathway
Organism: Nannocystis punicea (Prokaryotes > Bacteria > Myxococcota > Nannocystis)
The steps and any description are KEGG's general ones. This genome's genes are matched to them by orthology.

Reaction sequence 1
(1) L-Glutamate => gamma-L-Glutamyl-L-cysteine. ATP + L-Glutamate + L-Cysteine <=> ADP + Orthophosphate + gamma-L-Glutamyl-L-cysteine (R00894, EC 6.3.2.2). Catalysed by glutamate---cysteine ligase: O0S08_43525.
(2) gamma-L-Glutamyl-L-cysteine => Glutathione. ATP + gamma-L-Glutamyl-L-cysteine + Glycine <=> ADP + Orthophosphate + Glutathione (R00497, EC 6.3.2.3). Catalysed by glutathione synthase: gshB (O0S08_44630).

Further reactions
5-Oxoproline => L-Glutamate. ATP + 5-Oxoproline + 2 H2O <=> ADP + Orthophosphate + L-Glutamate (R00251, EC 3.5.2.9). Catalysed by 5-oxoprolinase (ATP-hydrolysing): O0S08_46870.
Glutathione => Glutathione disulfide. Hydrogen peroxide + 2 Glutathione <=> Glutathione disulfide + 2 H2O (R00274, EC 1.11.1.9). Catalysed by glutathione peroxidase: O0S08_19710, O0S08_44400.
Glutathione => Cys-Gly + L-Glutamate. Glutathione + H2O <=> Cys-Gly + L-Glutamate (R00494, EC 3.4.19.13). Catalysed by gamma-glutamyltranspeptidase / glutathione hydrolase: ggt (O0S08_05525), ggt (O0S08_25290), ggt (O0S08_25845), O0S08_28190, ggt (O0S08_33195).
Cys-Gly => Glycine + L-Cysteine. Cys-Gly + H2O <=> L-Cysteine + Glycine (R00899, EC 3.4.11.1, 3.4.11.2). Catalysed by leucyl aminopeptidase: O0S08_48110; aminopeptidase N: pepN (O0S08_30985).
Glutathione + L-Amino acid => (5-L-Glutamyl)-L-amino acid + Cys-Gly. Glutathione + L-Amino acid <=> Cys-Gly + (5-L-Glutamyl)-L-amino acid (R01262, EC 2.3.2.2). Catalysed by gamma-glutamyltranspeptidase / glutathione hydrolase: ggt, O0S08_28190.
RX + Glutathione => R-S-Glutathione. RX + Glutathione <=> Halide + R-S-Glutathione (R03522, EC 2.5.1.18). Catalysed by glutathione S-transferase: O0S08_06415, O0S08_10195, O0S08_11120, O0S08_11330, O0S08_13020, O0S08_19650, O0S08_26825, O0S08_30765, O0S08_32050, O0S08_35785, O0S08_44800, O0S08_32485.
R-S-Glutathione => R-S-Cysteinylglycine + L-Glutamate. R-S-Glutathione + H2O <=> R-S-Cysteinylglycine + L-Glutamate (R03916, EC 2.3.2.2). Catalysed by gamma-glutamyltranspeptidase / glutathione hydrolase: ggt, O0S08_28190.
R-S-Cysteinylglycine => S-Substituted L-cysteine + Glycine. R-S-Cysteinylglycine + H2O <=> S-Substituted L-cysteine + Glycine (R04951, EC 3.4.11.1, 3.4.11.2). Catalysed by leucyl aminopeptidase: O0S08_48110; aminopeptidase N: pepN.
Glutathione <=> Cys-Gly + 5-Oxoproline (R11861, EC 4.3.2.7). Catalysed by glutathione-specific gamma-glutamylcyclotransferase: O0S08_41870.
NADP+ => NADPH. Isocitrate + NADP+ <=> 2-Oxoglutarate + CO2 + NADPH + H+ (R00267, EC 1.1.1.42). Catalysed by isocitrate dehydrogenase: icd (O0S08_29485).
NADP+ => NADPH. 6-Phospho-D-gluconate + NADP+ <=> D-Ribulose 5-phosphate + CO2 + NADPH + H+ (R01528, EC 1.1.1.44). Catalysed by 6-phosphogluconate dehydrogenase: gndA (O0S08_47060).
NADP+ => NADPH. beta-D-Glucose 6-phosphate + NADP+ <=> D-Glucono-1,5-lactone 6-phosphate + NADPH + H+ (R02736, EC 1.1.1.363, 1.1.1.49). Catalysed by glucose-6-phosphate 1-dehydrogenase: zwf (O0S08_47070).
Putrescine => Spermidine. S-Adenosylmethioninamine + Putrescine <=> 5'-Methylthioadenosine + Spermidine (R01920, EC 2.5.1.16). Catalysed by spermidine synthase: speE (O0S08_15385), O0S08_39305.
Cadaverine => Aminopropylcadaverine. S-Adenosylmethioninamine + Cadaverine <=> 5'-Methylthioadenosine + Aminopropylcadaverine (R08359, EC 2.5.1.16). Catalysed by spermidine synthase: speE, O0S08_39305.

The pathway described above: Glutathione metabolism - Nannocystis punicea
KEGG pathway nann00480
Class: Metabolism > Metabolism of other amino acids

Modules complete in this genome
Glutathione biosynthesis, glutamate => glutathione (M00118)
